Threonine and Lysine Metabolism in Duodenibacillus massiliensis Marseille P2968
Subsystem of EMBL GEMs Duodenibacillus massiliensis Marseille P2968, a genome-scale metabolic model of Duodenibacillus massiliensis Marseille P2968. It holds 13 reactions and 16 genes.
The model file names no subsystems; reactions are grouped by the subsystem or pathway that their identifiers have in BiGG, VMH, KEGG or MetaCyc, so a group may be only a fragment of its pathway.

1. Aspartate-semialdehyde dehydrogenase (ASAD), EC 1.2.1.11
   L-Aspartate 4-semialdehyde + NADP+ + Phosphate <-> 4-Phospho-L-aspartate + H+ + NADPH  (cytosol)
   Genes: asd

2. Aspartate kinase (ASPK), EC 2.7.2.4
   L-Aspartate + ATP <-> 4-Phospho-L-aspartate + ADP  (cytosol)
   Genes: NXF97_RS00810

3. L-allo-threonine dehydrogenase (ATHRDHr), EC 1.1.1.381
   L-Allo-threonine + NADP+ <-> L-2-Amino-3-oxobutanoate + H+ + NADPH  (cytosol)
   Genes: NXF97_RS05730 or WP_084765549.1

4. Dihydrodipicolinate synthase (DHDPS)
   L-Aspartate 4-semialdehyde + Pyruvate -> 2,3-Dihydrodipicolinate + H+ + 2 H2O  (cytosol)
   Genes: WP_074009223.1

5. Dihydrodipicolinate reductase (NADPH) (DHDPRy), EC 1.3.1.26
   2,3-Dihydrodipicolinate + H+ + NADPH -> NADP+ + 2,3,4,5-Tetrahydrodipicolinate  (cytosol)
   Genes: WP_022374008.1

6. Tetrahydrodipicolinate succinylase (THDPS), EC 2.3.1.117
   H2O + Succinyl-CoA + 2,3,4,5-Tetrahydrodipicolinate -> CoA + N-Succinyl-2-L-amino-6-oxoheptanedioate  (cytosol)
   Genes: dapD

7. Succinyldiaminopimelate transaminase (SDPTA), EC 2.6.1.17
   2-Oxoglutarate + N-Succinyl-LL-2,6-diaminoheptanedioate <-> L-Glutamate + N-Succinyl-2-L-amino-6-oxoheptanedioate  (cytosol)
   Genes: WP_074009221.1

8. Homoserine kinase (HSK), EC 2.7.1.39
   ATP + L-Homoserine -> ADP + H+ + O-Phospho-L-homoserine  (cytosol)
   Genes: WP_074009014.1

9. Threonine synthase (THRS), EC 4.2.3.1
   H2O + O-Phospho-L-homoserine -> Phosphate + L-Threonine  (cytosol)
   Genes: WP_074009250.1 or WP_074009890.1

10. Succinyl-diaminopimelate desuccinylase (SDPDS), EC 3.5.1.18
   H2O + N-Succinyl-LL-2,6-diaminoheptanedioate -> LL-2,6-Diaminoheptanedioate + Succinate  (cytosol)
   Genes: WP_022372721.1 or WP_074008957.1

11. Diaminopimelate epimerase (DAPE), EC 5.1.1.7
   LL-2,6-Diaminoheptanedioate <-> Meso-2,6-Diaminoheptanedioate  (cytosol)
   Genes: WP_074009666.1

12. Diaminopimelate decarboxylase (DAPDC), EC 4.1.1.20
   Meso-2,6-Diaminoheptanedioate + H+ -> CO2 + L-Lysine  (cytosol)
   Genes: WP_074008891.1

13. Lysine decarboxylase (LYSDC), EC 4.1.1.18
   H+ + L-Lysine -> 1,5-Diaminopentane + CO2  (cytosol)
   Genes: WP_022373214.1